A KEGG organism pathway
Organism: Colwellia sp. PAMC 21821 (Prokaryotes > Bacteria > other Gammaproteobacteria > Colwellia)
Genes are placed on KEGG's reference pathway by orthology. The organism may not use every step.

Reaction sequence 1
1. D-Glucose 1-phosphate => dTDP-glucose. dTTP + D-Glucose 1-phosphate <=> Diphosphate + dTDP-glucose (R02328, EC 2.7.7.24). Catalysed by glucose-1-phosphate thymidylyltransferase: A3Q33_04215.
2. dTDP-glucose => dTDP-4-oxo-6-deoxy-D-glucose. dTDP-glucose <=> dTDP-4-oxo-6-deoxy-D-glucose + H2O (R06513, EC 4.2.1.46). Catalysed by dTDP-glucose 4,6-dehydratase: A3Q33_04200.
3. dTDP-4-oxo-6-deoxy-D-glucose <=> dTDP-4-dehydro-beta-L-rhamnose (R06514, EC 5.1.3.13). Catalysed by dTDP-4-dehydrorhamnose 3,5-epimerase: A3Q33_04210.
4. dTDP-4-dehydro-beta-L-rhamnose => dTDP-L-rhamnose. dTDP-L-rhamnose + NADP+ <=> dTDP-4-dehydro-beta-L-rhamnose + NADPH + H+ (R02777, EC 1.1.1.133). Catalysed by dTDP-4-dehydrorhamnose reductase: A3Q33_04205.

Reaction sequence 2
1. UDP-N-acetyl-alpha-D-glucosamine => UDP-N-acetyl-2-amino-2-deoxy-D-glucuronate. UDP-N-acetyl-alpha-D-glucosamine + 2 NAD+ + H2O <=> UDP-N-acetyl-2-amino-2-deoxy-D-glucuronate + 2 NADH + 2 H+ (R00421, EC 1.1.1.136). Catalysed by UDP-N-acetyl-D-glucosamine/UDP-N-acetyl-D-galactosamine dehydrogenase: A3Q33_04310.
2. UDP-N-acetyl-2-amino-2-deoxy-D-glucuronate <=> UDP-N-acetyl-D-galactosaminuronic acid (R08706, EC 5.1.3.45). Catalysed by UDP-N-acetylglucosamine/UDP-N-acetyl-alpha-D-glucosaminouronate 4-epimerase: A3Q33_04305.
3. From the substrate of step 1: UDP-N-acetyl-alpha-D-glucosamine <=> UDP-N-acetyl-D-galactosamine (R00418, EC 5.1.3.7). Catalysed by UDP-N-acetylglucosamine/UDP-N-acetyl-alpha-D-glucosaminouronate 4-epimerase: A3Q33_04305.
4. UDP-N-acetyl-D-galactosamine => UDP-N-acetyl-D-galactosaminuronic acid. UDP-N-acetyl-D-galactosamine + 2 NAD+ + H2O <=> UDP-N-acetyl-D-galactosaminuronic acid + 2 NADH + 2 H+ (R06894, EC 1.1.1.-). Catalysed by UDP-N-acetyl-D-glucosamine/UDP-N-acetyl-D-galactosamine dehydrogenase: A3Q33_04310.

Reaction sequence 3
1. GDP-mannose => GDP-4-dehydro-6-deoxy-D-mannose. GDP-mannose <=> GDP-4-dehydro-6-deoxy-D-mannose + H2O (R00888, EC 4.2.1.47). Catalysed by GDPmannose 4,6-dehydratase: A3Q33_04275.
2. GDP-4-dehydro-6-deoxy-D-mannose => GDP-L-fucose. GDP-L-fucose + NADP+ <=> GDP-4-dehydro-6-deoxy-D-mannose + NADPH + H+ (R05692, EC 1.1.1.271). Catalysed by GDP-L-fucose synthase: A3Q33_04270.

Further reactions
  UDP-N-acetyl-alpha-D-glucosamine => UDP-2-acetamido-4-dehydro-2,6-dideoxyglucose. UDP-N-acetyl-alpha-D-glucosamine <=> UDP-2-acetamido-4-dehydro-2,6-dideoxyglucose + H2O (R10266, EC 4.2.1.135). Catalysed by UDP-N-acetylglucosamine 4,6-dehydratase: A3Q33_07455.
  D-Mannose 1-phosphate <=> GDP-mannose. GTP + D-Mannose 1-phosphate <=> Diphosphate + GDP-mannose (R00885, EC 2.7.7.13). Catalysed by mannose-1-phosphate guanylyltransferase: cpsB (A3Q33_04285).
  D-Glucose 1-phosphate <=> UDP-glucose. UTP + D-Glucose 1-phosphate <=> Diphosphate + UDP-glucose (R00289, EC 2.7.7.9). Catalysed by UTP--glucose-1-phosphate uridylyltransferase: A3Q33_04195.
  N-Acetyl-alpha-D-glucosamine 1-phosphate => UDP-N-acetyl-alpha-D-glucosamine. UTP + N-Acetyl-alpha-D-glucosamine 1-phosphate <=> Diphosphate + UDP-N-acetyl-alpha-D-glucosamine (R00416, EC 2.7.7.23). Catalysed by bifunctional UDP-N-acetylglucosamine pyrophosphorylase / glucosamine-1-phosphate N-acetyltransferase: glmU (A3Q33_08165).

Other genes on the map
  A3Q33_00865: UDP-glucose 4-epimerase [K01784; EC 5.1.3.2]
  A3Q33_04155: UDP-glucose 4-epimerase [K01784; EC 5.1.3.2]
  A3Q33_17890: UDP-glucose 4-epimerase [K01784; EC 5.1.3.2]
  A3Q33_04280: phosphomannomutase [K01840; EC 5.4.2.8]

This pathway is O-Antigen nucleotide sugar biosynthesis - Colwellia sp. PAMC 21821.
KEGG pathway colw00541
Class: Metabolism > Glycan biosynthesis and metabolism

Modules complete in this genome
  CMP-KDO biosynthesis, ribulose-5P => CMP-KDO (M00063)
  dTDP-L-Rha biosynthesis, Glc-1P => dTDP-L-Rha (M00793)
  GDP-L-Fuc biosynthesis, GDP-Man => GDP-L-Fuc (M01016)
  UDP-GalNAcA biosynthesis, UDP-GlcNAc => UDP-GalNAcA (M01036)
